One subsystem of EMBL GEMs Nostocales cyanobacterium HT 58 2, a genome-scale metabolic model of Nostocales cyanobacterium HT 58 2: 8 reactions and 8 genes.
The model file names no subsystems; reactions are grouped by the subsystem or pathway that their identifiers have in BiGG, VMH, KEGG or MetaCyc, so a group may be only a fragment of its pathway.

- NADP+ + D-Serine <=> 2-Aminomalonate semialdehyde + H+ + NADPH in the cytosol. D-serine dehydrogenase, encoded by WP_087541304.1.
- NADP+ + L-Serine <=> 2-Aminomalonate semialdehyde + H+ + NADPH in the cytosol. L-serine dehydrogenase (EC 1.1.1.276), encoded by WP_087541304.1 or WP_087542066.1.
- 3-Phospho-D-glycerate + NAD+ => 3-Phosphohydroxypyruvate + H+ + NADH in the cytosol. Phosphoglycerate dehydrogenase (EC 1.1.1.95), encoded by WP_087540349.1.
- 3-Phosphohydroxypyruvate + L-Glutamate => 2-Oxoglutarate + O-Phospho-L-serine in the cytosol. Phosphoserine transaminase (EC 2.6.1.52), encoded by WP_087539089.1.
- H2O + O-Phospho-L-serine => Phosphate + L-Serine in the cytosol. Phosphoserine phosphatase (L-serine) (EC 3.1.3.3), encoded by WP_087542247.1.
- L-Serine + 5,6,7,8-Tetrahydrofolate <=> Glycine + H2O + 5,10-Methylenetetrahydrofolate in the cytosol. Glycine hydroxymethyltransferase, reversible (EC 2.1.2.1), encoded by WP_087544983.1.
- L-Serine => Ammonium + Pyruvate in the cytosol. L-serine deaminase (EC 4.3.1.19), encoded by WP_087542303.1.
- NAD+ + L-Threonine => L-2-Amino-3-oxobutanoate + H+ + NADH in the cytosol. L-threonine dehydrogenase (EC 1.1.1.103), encoded by WP_087543376.1.

Subsystem: Glycine and Serine Metabolism